Organism: Solanum lycopersicum
Source: MapMan bin assignment (PLAZA 5.0)

Genes assigned to this bin (3):
- LOC101268798 (uncharacterized protein At4g15545)
- LOC101255902 (uncharacterized protein At4g15545)
- LOC101261167 (uncharacterized protein At4g15545)

MapMan bin: Cell cycle organisation > cytokinesis > endoplasmic reticulum (ER) reorganisation > ER body formation factor (NAIP)
Identifier: 13.4.5.4
Parent bin: Cell cycle organisation > cytokinesis > endoplasmic reticulum (ER) reorganisation
